Solute transport > channels > VIC superfamily
Lolium perenne, MapMan bin assignment (PLAZA 5.0)

Identifier: 24.3.2
Parent bin: Solute transport > channels
Child terms with annotated genes: Solute transport > channels > VIC superfamily > voltage-gated calcium cation channel (TPC) (1); Solute transport > channels > VIC superfamily > voltage-gated potassium cation channel (AKT/SKOR/GORK) (11); Solute transport > channels > VIC superfamily > voltage-gated potassium cation channel (TPK/KCO) (4); Solute transport > channels > VIC superfamily > cyclic nucleotide-gated cation channel (CNGC) (15); Solute transport > channels > VIC superfamily > cation channel (DMI1) (3)

Solute transport > channels > VIC superfamily > voltage-gated calcium cation channel (TPC) (1):
- V3.Lp_chr3_0G14764

Solute transport > channels > VIC superfamily > voltage-gated potassium cation channel (AKT/SKOR/GORK) (11):
- V3.Lp_scaffold_926G4
- V3.Lp_chr1_0G16448
- V3.Lp_chr2_0G16284
- V3.Lp_chr3_0G7576
- V3.Lp_chr2_0G11174
- V3.Lp_chr3_0G16942
- V3.Lp_scaffold_6108G4
- V3.Lp_chr7_0.1G2598
- V3.Lp_chr3_0G13896
- V3.Lp_chr6_0G8522
- V3.Lp_chr3_0G16264

Solute transport > channels > VIC superfamily > voltage-gated potassium cation channel (TPK/KCO) (4):
- V3.Lp_chr4_0G8634
- V3.Lp_chr3_0G15250
- V3.Lp_chr5_0G11052
- V3.Lp_chr4_0G5330

Solute transport > channels > VIC superfamily > cyclic nucleotide-gated cation channel (CNGC) (15):
V3.Lp_chr6_0G8858, V3.Lp_chr7_0.1G9672, V3.Lp_chr1_0G16884, V3.Lp_chr6_0G17306, V3.Lp_chr6_0G10446, V3.Lp_chr6_0G18098, V3.Lp_chr7_0.1G1876, V3.Lp_chr2_0G22682, V3.Lp_chr4_0G9026, V3.Lp_chr6_0G11060, V3.Lp_chr1_0G3296, V3.Lp_chr5_0G18462, V3.Lp_chr3_0G19248, V3.Lp_chr4_0G5180, V3.Lp_chr4_0G11800

Solute transport > channels > VIC superfamily > cation channel (DMI1) (3):
V3.Lp_chr1_0G9114, V3.Lp_chr3_0G20536, V3.Lp_chr4_0G1272
